Organism: Bos taurus

Ligands in cell-cell communication lists:
1. CTHRC1: listed by ConnectomeDB2025; inferred from the human pair; PMID 18606138
2. SMOC2: listed by ConnectomeDB2025; inferred from the human pair; PMID 30594556
3. WNT1: listed by ConnectomeDB2025; inferred from the human pair; PMID 24873871
4. WNT10B: listed by ConnectomeDB2025; inferred from the human pair; PMID 24873871, 30594556, 33497493
5. WNT11: listed by ConnectomeDB2025; inferred from the human pair; PMID 29717114
6. WNT2 (Protein Wnt-2): listed by ConnectomeDB2025; inferred from the human pair; PMID 24873871
7. WNT2B: listed by ConnectomeDB2025; inferred from the human pair; PMID 39229119
8. WNT3A: listed by ConnectomeDB2025; inferred from the human pair; PMID 21128903, 21665003, 24873871, 30594556
9. WNT4: listed by ConnectomeDB2025; inferred from the human pair; PMID 15265686, 21541287, 24873871, 31216173
10. WNT5A: listed by ConnectomeDB2025; inferred from the human pair; PMID 21665003, 24873871, 39174501
11. WNT7A: listed by ConnectomeDB2025; inferred from the human pair; PMID 24873871
12. WNT9B: listed by ConnectomeDB2025; inferred from the human pair; PMID 24873871

Receptor: FZD6